TCA cycle in Geitlerinema PCC 7407

Genome GCF_000317045.1 (Cyanobacteriota); 9 of 16 orthologous groups present.

- GltA, Citrate synthase (COG0372; EC 2.3.3.16): GEI7407_RS00275 (WP_015170127.1, 390 aa)
- AcnB, Aconitase B (COG1049; EC 4.2.1.3): GEI7407_RS07595 (WP_015171557.1, 865 aa)
- Icd, Isocitrate dehydrogenase (COG0538; EC 1.1.1.42): GEI7407_RS04200 (WP_015170884.1, 476 aa)
- LeuB, Isocitrate dehydrogenase (COG0473; EC 1.1.1.42): GEI7407_RS02095 (WP_015170471.1, 365 aa)
- SucD, Succinyl-CoA synthetase, alpha subunit (COG0074; EC 6.2.1.5): GEI7407_RS02235 (WP_015170499.1, 310 aa)
- SucC, Succinyl-CoA synthetase, beta subunit (COG0045; EC 6.2.1.5): GEI7407_RS02230 (WP_315863835.1, 400 aa)
- SdhA, Succinate dehydrogenase, flavoprotein subunit (COG1053; EC 1.3.5.1): GEI7407_RS16810 (WP_015173404.1, 575 aa)
- SdhB/FrdB, Succinate dehydrogenase, Fe-S protein subunit (COG0479; EC 1.3.5.1): GEI7407_RS07465 (WP_015171532.1, 335 aa)
- Mdh, Malate dehydrogenase (COG0039; EC 1.1.1.37): GEI7407_RS07025 (WP_015171445.1, 332 aa), GEI7407_RS16845 (WP_015173411.1, 330 aa)
Not found in this genome: AcnA (COG1048), IcdM (COG2838), SucA (COG0567), TtdA (COG1951), FumA (COG1838), FumC (COG0114), AllD (COG2055)
